A KEGG organism pathway
Organism: Rossellomorea aquimaris (Prokaryotes > Bacteria > Bacilli > Rossellomorea)
Derived from the reference map by orthology, which does not show that the pathway is active here.

## Reactions
* Chloroacetaldehyde => Chloroacetic acid. Chloroacetaldehyde + NAD+ + H2O <=> Chloroacetic acid + NADH + H+ (R05286, EC 1.2.1.3). Catalysed by aldehyde dehydrogenase (NAD+): U9J35_02275, U9J35_18650.
* Chloroacetic acid => Glycolate. Chloroacetic acid + H2O <=> Glycolate + Hydrochloric acid (R05287, EC 3.8.1.2). Catalysed by 2-haloacid dehalogenase: U9J35_22200.
* trans-3-Chloro-2-propene-1-ol => trans-3-Chloroallyl aldehyde. trans-3-Chloro-2-propene-1-ol + NAD+ <=> trans-3-Chloroallyl aldehyde + NADH + H+ (R05233, EC 1.1.1.1). Catalysed by S-(hydroxymethyl)glutathione dehydrogenase / alcohol dehydrogenase: U9J35_04615.
* trans-3-Chloroallyl aldehyde => trans-3-Chloroacrylic acid. trans-3-Chloroallyl aldehyde + H2O <=> trans-3-Chloroacrylic acid + 2 H+ (R05237, EC 1.2.1.3). Catalysed by aldehyde dehydrogenase (NAD+): U9J35_02275, U9J35_18650.
* cis-3-Chloro-2-propene-1-ol => cis-3-Chloroallyl aldehyde. cis-3-Chloro-2-propene-1-ol + NAD+ <=> cis-3-Chloroallyl aldehyde + NADH + H+ (R05234, EC 1.1.1.1). Catalysed by S-(hydroxymethyl)glutathione dehydrogenase / alcohol dehydrogenase: U9J35_04615.
* cis-3-Chloroallyl aldehyde => cis-3-Chloroacrylic acid. cis-3-Chloroallyl aldehyde + H2O <=> cis-3-Chloroacrylic acid + 2 H+ (R05238, EC 1.2.1.3). Catalysed by aldehyde dehydrogenase (NAD+): U9J35_02275, U9J35_18650.

The pathway described above: Chloroalkane and chloroalkene degradation - Rossellomorea aquimaris
KEGG pathway raz00625
Class: Metabolism > Xenobiotics biodegradation and metabolism
